Organism: Marchantia polymorpha
Source: MapMan bin assignment (MapMan store resource 538)

Genes assigned to this bin (1):
- mapoly0002s0127

MapMan bin: Protein biosynthesis > organelle machinery > mitochondrial ribosome biogenesis > large ribosomal subunit proteome > component bL20m
Identifier: 17.6.1.2.18
Parent bin: Protein biosynthesis > organelle machinery > mitochondrial ribosome biogenesis > large ribosomal subunit proteome
